L-leucine biosynthesis in Barnesiella intestinihominis YIT 11860

Class: Amino-acid biosynthesis. Proteins placed by automatic annotation (unreviewed entries).

Sub-pathway: L-leucine from 3-methyl-2-oxobutanoate
Step 1 of 4: 2-isopropylmalate synthase (EC 2.3.3.13). Genes: leuA (HMPREF9448_01660, K0WZT8)
  3-methyl-2-oxobutanoate + acetyl-CoA + H2O = (2S)-2-isopropylmalate + CoA + H(+) [RHEA:21524]
Step 2 of 4: 3-isopropylmalate dehydratase (EC 4.2.1.33). Genes: leuD (HMPREF9448_01662, K0WX13), leuC (HMPREF9448_01661, K0WX58)
  (2R,3S)-3-isopropylmalate = (2S)-2-isopropylmalate [RHEA:32287]
Step 3 of 4: 3-isopropylmalate dehydrogenase (EC 1.1.1.85). Genes: leuB (HMPREF9448_01664, K0XIX4)
  (2R,3S)-3-isopropylmalate + NAD(+) = 4-methyl-2-oxopentanoate + CO2 + NADH [RHEA:32271]
Step 4 of 4: branched-chain-amino-acid transaminase (EC 2.6.1.42). Genes: HMPREF9448_02389 (K0XEV1)
  L-valine + 2-oxoglutarate = 3-methyl-2-oxobutanoate + L-glutamate [RHEA:24813]
  L-leucine + 2-oxoglutarate = 4-methyl-2-oxopentanoate + L-glutamate [RHEA:18321]
  L-isoleucine + 2-oxoglutarate = (S)-3-methyl-2-oxopentanoate + L-glutamate [RHEA:24801]
